# TLR2
Organism: Macaca mulatta
Protein name: Toll-like receptor 2

Ligands in cell-cell communication lists:
- ANXA2: listed by ConnectomeDB2025; inferred from the human pair; PMID 26885373
- BGN: listed by ConnectomeDB2025; inferred from the human pair; PMID 16025156
- CCN1: listed by ConnectomeDB2025; inferred from the human pair; PMID 32144270
- DCN: listed by ConnectomeDB2025; inferred from the human pair; PMID 22087031
- HMGB1: listed by ConnectomeDB2025; inferred from the human pair; PMID 19143470
- HSP90B1: listed by ConnectomeDB2025; inferred from the human pair; PMID 11912201
- PRG4: listed by ConnectomeDB2025; inferred from the human pair; PMID 26643105
- RNASE3: listed by ConnectomeDB2025; inferred from the human pair; PMID 18195069
- S100A8: listed by ConnectomeDB2025; inferred from the human pair; PMID 26329314
- SAA1 (Amyloid protein A): listed by ConnectomeDB2025; inferred from the human pair; PMID 18566366
- SFTPA1 (Pulmonary surfactant-associated protein A): listed by ConnectomeDB2025; inferred from the human pair; PMID 11724772
- SFTPD (Pulmonary surfactant-associated protein D): listed by ConnectomeDB2025; inferred from the human pair; PMID 16834340
- VCAN: listed by ConnectomeDB2025; inferred from the human pair; PMID 19122641
- WNT5A: listed by ConnectomeDB2025; inferred from the human pair; PMID 31098409
- ZG16B: listed by ConnectomeDB2025; inferred from the human pair; PMID 20802527